Organism: Quercus lobata
Source: MapMan bin assignment (PLAZA 5.0)

Genes assigned to this bin (1):
- RNEE/G (RNAse E/G-like protein)

MapMan bin: RNA processing > organelle machinery > ribonuclease activities > endoribonuclease (RNase E)
Identifier: 16.11.1.3
Parent bin: RNA processing > organelle machinery > ribonuclease activities
